Organism: Rattus norvegicus (translated from human by orthology)

Regulation collected from pathway and interaction resources:
E2f4 regulates transcription of [this gene product] [HTRIdb; PMID 17531812]

Target: A0A0G2K9V9
Identifier: A0A0G2K9V9